Glycolysis in Nocardiopsis gilva YIM 90087

Class: Carbohydrate degradation. Proteins placed by automatic annotation (unreviewed entries).

Sub-pathway: D-glyceraldehyde 3-phosphate and glycerone phosphate from D-glucose
Step 2 of 4: glucose-6-phosphate isomerase (EC 5.3.1.9). Genes: pgi (CDO52_16610, A0A223S7U3)
  alpha-D-glucose 6-phosphate = beta-D-fructose 6-phosphate [RHEA:11816]
Step 3 of 4: diphosphate--fructose-6-phosphate 1-phosphotransferase (EC 2.7.1.90). Genes: pfp (CDO52_11700, A0A223S5F5)
  beta-D-fructose 6-phosphate + diphosphate = beta-D-fructose 1,6-bisphosphate + phosphate + H(+) [RHEA:13613]
Step 4 of 4: fructose-bisphosphate aldolase (EC 4.1.2.13). Genes: CDO52_01080 (A0A223S0C1)
  beta-D-fructose 1,6-bisphosphate = D-glyceraldehyde 3-phosphate + dihydroxyacetone phosphate [RHEA:14729]

Sub-pathway: D-glyceraldehyde 3-phosphate from glycerone phosphate
Step 1 of 1: triose-phosphate isomerase (EC 5.3.1.1). Genes: tpiA (CDO52_18835, A0A223S905)
  D-glyceraldehyde 3-phosphate = dihydroxyacetone phosphate [RHEA:18585]

Sub-pathway: pyruvate from D-glyceraldehyde 3-phosphate
Step 2 of 5: phosphoglycerate kinase (EC 2.7.2.3). Genes: pgk (CDO52_18840, A0A223S8Y4)
  (2R)-3-phosphoglycerate + ATP = (2R)-3-phospho-glyceroyl phosphate + ADP [RHEA:14801]
Step 3 of 5: phosphoglycerate mutase (2,3-diphosphoglycerate-dependent) (EC 5.4.2.11); phosphoglycerate mutase (2,3-diphosphoglycerate-independent) (EC 5.4.2.12). Genes: gpmA (CDO52_04700, A0A223S282)
  (2R)-2-phosphoglycerate = (2R)-3-phosphoglycerate [RHEA:15901]
Step 4 of 5: phosphopyruvate hydratase (EC 4.2.1.11). Genes: eno (CDO52_06525, A0A223S2Y5)
  (2R)-2-phosphoglycerate = phosphoenolpyruvate + H2O [RHEA:10164]
Step 5 of 5: pyruvate kinase (EC 2.7.1.40). Genes: pyk (CDO52_12505, A0A223S5V3)
  pyruvate + ATP = phosphoenolpyruvate + ADP + H(+) [RHEA:18157]
